Organism: Cucumis sativus
Source: MapMan bin assignment (MapMan store resource 536)

Genes assigned to this bin (1):
- csav3_3g017580

MapMan bin: Protein translocation > endoplasmic reticulum > co-translational insertion system > accessory component Sec63
Identifier: 23.3.1.5
Parent bin: Protein translocation > endoplasmic reticulum > co-translational insertion system
